One subsystem of AGORA2 uncultured Clostridium sp ERR1022467, a genome-scale metabolic model of uncultured Clostridium sp ERR1022467, version 2.01: 16 reactions and 18 genes.

- Dehydrosqualene + 3 FAD → 4,4-Diaponeurosporene + 3 FADH2 in the cytosol. Dehydrosqualene desaturase (EC 1.14.99.-) (EC 1.3.8.2), encoded by uncultured_Clostridium_sp_ERR1022467.RAST.CDS.8065. MetaNetX MNXR28330.
- Glyceraldehyde 3-phosphate + H+ + Pyruvate → CO2 + 1-deoxy-D-xylulose 5-phosphate in the cytosol. 1-deoxy-D-xylulose 5-phosphate synthase (EC 4.1.3.37), encoded by uncultured_Clostridium_sp_ERR1022467.RAST.CDS.4870 or uncultured_Clostridium_sp_ERR1022467.RAST.CDS.3368. MetaNetX MNXR55306.
- 1-deoxy-D-xylulose 5-phosphate + H+ + NADPH ⇌ 2-C-methyl-D-erythritol 4-phosphate + NADP+ in the cytosol. 1-deoxy-D-xylulose reductoisomerase, reversible (EC 1.1.1.267), encoded by uncultured_Clostridium_sp_ERR1022467.RAST.CDS.7969 or uncultured_Clostridium_sp_ERR1022467.RAST.CDS.2228. MetaNetX MNXR1818.
- 2-C-methyl-D-erythritol 4-phosphate + CTP + H+ → 4-(cytidine 5-diphospho)-2-C-methyl-D-erythritol + Diphosphate in the cytosol. 2-C-methyl-D-erythritol 4-phosphate cytidylyltransferase (EC 2.7.7.60), encoded by uncultured_Clostridium_sp_ERR1022467.RAST.CDS.411 or uncultured_Clostridium_sp_ERR1022467.RAST.CDS.4405. MetaNetX MNXR69431.
- 4-(cytidine 5-diphospho)-2-C-methyl-D-erythritol + ATP → 2-phospho-4-(cytidine 5-diphospho)-2-C-methyl-D-erythritol + ADP + H+ in the cytosol. 4-(cytidine 5-diphospho)-2-C-methyl-D-erythritol kinase (EC 2.7.1.148), encoded by uncultured_Clostridium_sp_ERR1022467.RAST.CDS.4101 or uncultured_Clostridium_sp_ERR1022467.RAST.CDS.6374. MetaNetX MNXR1102.
- 2-phospho-4-(cytidine 5-diphospho)-2-C-methyl-D-erythritol → 2-C-methyl-D-erythritol 2,4-cyclodiphosphate + CMP in the cytosol. 2-C-methyl-D-erythritol 2,4-cyclodiphosphate synthase (EC 4.6.1.12), encoded by uncultured_Clostridium_sp_ERR1022467.RAST.CDS.1311 or uncultured_Clostridium_sp_ERR1022467.RAST.CDS.5090. MetaNetX MNXR3474.
- 2-C-methyl-D-erythritol 2,4-cyclodiphosphate + NADH → 1-hydroxy-2-methyl-2-(E)-butenyl 4-diphosphate + H2O + NAD+ in the cytosol. 2C-methyl-D-erythritol 2,4 cyclodiphosphate dehydratase (EC 1.17.7.1), no gene assigned. MetaNetX MNXR55700.
- 1-hydroxy-2-methyl-2-(E)-butenyl 4-diphosphate + H+ + NADH → Dimethylallyl diphosphate + H2O + NAD+ in the cytosol. 1-hydroxy-2-methyl-2-(E)-butenyl 4-diphosphate reductase (dmpp) (EC 1.17.1.2), encoded by uncultured_Clostridium_sp_ERR1022467.RAST.CDS.8356 or uncultured_Clostridium_sp_ERR1022467.RAST.CDS.2378. MetaNetX MNXR68731.
- 1-hydroxy-2-methyl-2-(E)-butenyl 4-diphosphate + H+ + NADPH → H2O + Isopentenyl diphosphate + NADP+ in the cytosol. isopentenyl-diphosphateNAD(P)+ oxidoreductase (EC 1.17.1.2), encoded by uncultured_Clostridium_sp_ERR1022467.RAST.CDS.2378 or uncultured_Clostridium_sp_ERR1022467.RAST.CDS.8356. MetaNetX MNXR57060.
- 2-trans,6-trans,10-trans-geranylgeranyl diphosphate(3-) + Isopentenyl diphosphate → all-trans-Pentaprenyl diphosphate + Diphosphate in the cytosol. geranylgeranyltranstransferase (EC 2.5.1.81), encoded by uncultured_Clostridium_sp_ERR1022467.RAST.CDS.1366 or uncultured_Clostridium_sp_ERR1022467.RAST.CDS.580 or uncultured_Clostridium_sp_ERR1022467.RAST.CDS.6362. MetaNetX MNXR71442.
- Isopentenyl diphosphate + all-trans-Pentaprenyl diphosphate → all-trans-Hexaprenyl diphosphate + Diphosphate in the cytosol. trans-pentaprenyltranstransferase (EC 2.5.1.90), encoded by uncultured_Clostridium_sp_ERR1022467.RAST.CDS.1366 or uncultured_Clostridium_sp_ERR1022467.RAST.CDS.6362 or uncultured_Clostridium_sp_ERR1022467.RAST.CDS.580. MetaNetX MNXR74519.
- all-trans-Hexaprenyl diphosphate + Isopentenyl diphosphate → all-trans-Heptaprenyl diphosphate + Diphosphate in the cytosol. trans-hexaprenyltranstransferase (EC 2.5.1.30), encoded by uncultured_Clostridium_sp_ERR1022467.RAST.CDS.6362 or uncultured_Clostridium_sp_ERR1022467.RAST.CDS.580 or uncultured_Clostridium_sp_ERR1022467.RAST.CDS.1366. MetaNetX MNXR69238.
- all-trans-Heptaprenyl diphosphate + Isopentenyl diphosphate → all-trans-Octaprenyl diphosphate + Diphosphate in the cytosol. all-trans-Heptaprenyltransferase (EC 2.5.1.90), no gene assigned. MetaNetX MNXR74518.
- 7 Isopentenyl diphosphate + trans,trans,cis-Geranylgeranyl diphosphate → 7 Diphosphate + Undecaprenyl diphosphate in the cytosol. di-trans,poly-cis-Decaprenyl-diphosphate:isopentenyl-diphosphate (EC 2.5.1.31), no gene assigned. MetaNetX MNXR79788.
- Farnesyl diphosphate + 4 Isopentenyl diphosphate → all-trans-Heptaprenyl diphosphate + 4 Diphosphate in the cytosol. prenyl transferase (EC 2.5.1.30), encoded by uncultured_Clostridium_sp_ERR1022467.RAST.CDS.6362 or uncultured_Clostridium_sp_ERR1022467.RAST.CDS.580 or uncultured_Clostridium_sp_ERR1022467.RAST.CDS.1366.
- ATP + 1-deoxy-D-xylulose → ADP + 1-deoxy-D-xylulose 5-phosphate + H+ in the cytosol. 1-Deoxy-D-xylulose kinase (EC 2.7.1), encoded by uncultured_Clostridium_sp_ERR1022467.RAST.CDS.2284 or uncultured_Clostridium_sp_ERR1022467.RAST.CDS.1776.

Subsystem: Terpenoid backbone biosynthesis